Phenylalanine metabolism in Neisseria mucosa C102
Subsystem of AGORA2 Neisseria mucosa C102, a genome-scale metabolic model of Neisseria mucosa C102, version 2.01. It holds 12 reactions and 15 genes.
Reactions are grouped by the subsystem they have in other AGORA2 strains.

- D-Erythrose 4-phosphate + H2O + Phosphoenolpyruvate => 2-Dehydro-3-deoxy-D-arabino-heptonate 7-phosphate + phosphate in the cytoplasm. 3-deoxy-D-arabino-heptulosonate 7-phosphate synthetase (EC 4.1.2.15), encoded by unknown gene and HMPREF0604_RS09515 and unknown gene.
- 2-Dehydro-3-deoxy-D-arabino-heptonate 7-phosphate => 3-Dehydroquinate + phosphate in the cytoplasm. 3-dehydroquinate synthase (EC 4.2.3.4), encoded by WP_003748957.1 or HMPREF0604_RS08950.
- 3-Dehydroquinate => 3-Dehydroshikimate + H2O in the cytoplasm. 3-dehydroquinate dehydratase, irreversible (EC 4.2.1.10), encoded by HMPREF0604_RS02990.
- 3-Dehydroshikimate + H+ + NADPH <=> NADP+ + Shikimate in the cytoplasm. shikimate dehydrogenase (EC 1.1.1.25), encoded by HMPREF0604_RS07680 or WP_003748441.1.
- ATP + Shikimate => ADP + H+ + Shikimate 5-phosphate in the cytoplasm. shikimate kinase (EC 2.7.1.71), encoded by 435832.3.1883_1.peg.
- Phosphoenolpyruvate + Shikimate 5-phosphate <=> 5-O-(1-Carboxyvinyl)-3-phosphoshikimate + phosphate in the cytoplasm. 3-phosphoshikimate 1-carboxyvinyltransferase (EC 2.5.1.19), encoded by 435832.3.549.peg.
- 5-O-(1-Carboxyvinyl)-3-phosphoshikimate => chorismate + phosphate in the cytoplasm. chorismate synthase (EC 4.2.3.5), encoded by 435832.3.1748_9.peg.
- chorismate => Prephenate in the cytoplasm. chorismate mutase (EC 5.4.99.5), encoded by 435832.3.301_10_13.peg.
- L-Arogenate + Oxaloacetate <=> L-aspartate + Prephenate in the cytoplasm. L-arogenate:2-oxoglutarate aminotransferase (EC 2.6.1.57), encoded by 435832.3.1148_21.peg or 435832.3.1155_16.peg or 435832.3.1719_20.peg.
- H+ + Prephenate => CO2 + H2O + keto-phenylpyruvate in the cytoplasm. prephenate dehydratase (EC 4.2.1.51), encoded by 435832.3.301_10_13.peg.
- 2-Oxoglutarate + L-phenylalanine <=> L-glutamate + keto-phenylpyruvate in the cytoplasm. Phenylalanine Transaminase (EC 2.6.1.1, 2.6.1.42, 2.6.1.5, 2.6.1.57, 2.6.1.58, 2.6.1.9), encoded by 435832.3.1148_21.peg or 435832.3.1155_16.peg or 435832.3.1719_20.peg.
- H+ + L-phenylalanine => CO2 + 2-phenylethanamine in the cytoplasm. L-Phenylalanine Carboxy-Lyase (EC 4.1.1.28, 4.1.1.53), encoded by WP_003748875.1 or HMPREF0604_RS08720.